Organism: Paenibacillus sabinae T27. Proteins placed by automatic annotation (unreviewed entries).

Member: coproporphyrinogen III oxidase (coproporphyrin-forming) (EC 1.3.3.15). Genes: PSAB_09620 (X4ZB75)
  coproporphyrinogen III + 3 O2 = coproporphyrin III + 3 H2O2 [RHEA:43436]
Member: coproporphyrin ferrochelatase (EC 4.99.1.9). Genes: cpfC (PSAB_09615, X4ZJK9)
  Fe-coproporphyrin III + 2 H(+) = coproporphyrin III + Fe(2+) [RHEA:49572]

Pathway: protoheme biosynthesis (porphyrin-containing compound metabolism) in Paenibacillus sabinae T27.
